Gut microbiome atlas model msp_1036: Butanoate metabolism
Organism: unclassified Dialister (metagenomic species pangenome msp_1036)
10 reactions.
The model file names no subsystems; reactions are grouped by the subsystem or pathway that their identifiers have in BiGG, VMH, KEGG or MetaCyc, so a group may be only a fragment of its pathway.

reaction | equation | compartment | EC | gene rule | PMID
butyraldehyde:NAD+ oxidoreductase (CoA-acetylating) | NAD + CoA + Butanal → NADH + H+ + Butyryl-CoA | cytosol | 1.2.1.10, 1.2.1.57 | - | -
4-Hydroxybutanoate:NAD+ oxidoreductase | NADH + H+ + 4-Oxobutanoate → NAD + 4-Hydroxybutanoate | cytosol | 1.1.1.61 | - | -
acetyl-CoA: 4-hydroxybutanoate CoA transferase | Acetyl-CoA + 4-Hydroxybutanoate ⇌ Acetate + 4-Hydroxybutyryl-CoA | cytosol | 2.8.3.- | - | -
4-hydroxybutyryl-CoA dehydratase | 4-Hydroxybutyryl-CoA ⇌ H2O + 3-Butenoyl-CoA | cytosol | 4.2.1.120 | - | -
Vinylacetyl-CoA delta3-delta2-isomerase | 3-Butenoyl-CoA ⇌ Crotonyl-CoA | cytosol | 5.3.3.3 | - | -
(R,R)-Butane-2,3-diol:NAD+ oxidoreductase | NAD + BDOH ⇌ NADH + H+ + ACTN | cytosol | 1.1.1.4 | - | -
(S,S)-Butane-2,3-diol:NAD+ oxidoreductase | NADH + H+ + ACTN → NAD + (S,S)-2,3-Butanediol | cytosol | 1.1.1.76 | - | -
rxn02527 | NADH + H+ + Butanal → NAD + n-Butanol | cytosol | 1.1.1.- | - | -
rxn02528 | NADPH + H+ + Butanal ⇌ NADP + n-Butanol | cytosol | 1.1.1.- | - | -
3-Butyn-1-al:NAD+ oxidoreductase | H2O + NAD + 3-Butyn-1-al → NADH + 2 H+ + 3-Butynoate | cytosol | 1.2.1.3 | - | -